Transport, Outer Membrane Porin in Pseudarthrobacter sulfonivorans Ar51
Subsystem of EMBL GEMs Pseudarthrobacter sulfonivorans Ar51, a genome-scale metabolic model of Pseudarthrobacter sulfonivorans Ar51. It holds 57 reactions and 1 gene.
The model file names no subsystems; reactions are grouped by the subsystem or pathway that their identifiers have in BiGG, VMH, KEGG or MetaCyc, so a group may be only a fragment of its pathway.

- 3 Hydroxyphenylacetic acid [extracellular space] <-> 3 Hydroxyphenylacetic acid [periplasm]. 3 hydroxyphenylacetic acid transport via diffusion extracellular to periplasm, encoded by WP_058930737.1.
- 5-Dehydro-D-gluconate [extracellular space] <-> 5-Dehydro-D-gluconate [periplasm]. 5-Dehydro-D-gluconate transport via diffusion (extracellular to periplasm), no gene assigned.
- Acetoacetate [extracellular space] <-> Acetoacetate [periplasm]. Acetoacetate transport via diffusion (extracellular to periplasm), no gene assigned.
- N-Acetyl-D-glucosamine [extracellular space] <-> N-Acetyl-D-glucosamine [periplasm]. N-Acetyl-D-glucosamine transport via diffusion (extracellular to periplasm), no gene assigned.
- Adenine [extracellular space] <-> Adenine [periplasm]. Adenine transport via diffusion (extracellular to periplasm), no gene assigned.
- 2-Oxoglutarate [extracellular space] <-> 2-Oxoglutarate [periplasm]. Alpha-ketoglutarate transport via diffusion (extracellular to periplasm), no gene assigned.
- L-Alanine [extracellular space] <-> L-Alanine [periplasm]. L-alanine transport via diffusion (extracellular to periplasm), no gene assigned.
- Allantoin [extracellular space] <-> Allantoin [periplasm]. Allantoin transport via diffusion (extracellular to periplasm), no gene assigned.
- N-Acetyl-D-glucosamine(anhydrous)N-Acetylmuramic acid [extracellular space] <-> N-Acetyl-D-glucosamine(anhydrous)N-Acetylmuramic acid [periplasm]. GlcNAc-anhMurNAc transport via diffusion (extracellular to periplasm), no gene assigned.
- L-Aspartate [extracellular space] <-> L-Aspartate [periplasm]. L-aspartate transport via diffusion (extracellular to periplasm), no gene assigned.
- Beta-Alanine [extracellular space] <-> Beta-Alanine [periplasm]. Beta-alanine transport via diffusion (extracellular to periplasm), no gene assigned.
- Citrate [extracellular space] <-> Citrate [periplasm]. Citrate transport via diffusion (extracellular to periplasm), no gene assigned.
- Cellobiose [extracellular space] <-> Cellobiose [periplasm]. Cellobiose transport transport via diffusion extracellular to periplasm, encoded by WP_058930737.1.
- Cellobiose [periplasm] -> Cellobiose [cytosol]. Cellobiose transport via permease, no gene assigned.
- L-Carnitine [extracellular space] <-> L-Carnitine [periplasm]. L-carnitine transport via diffusion (extracellular to periplasm), no gene assigned.
- Cu+ [extracellular space] <-> Cu+ [periplasm]. Copper (Cu+1) transport via diffusion (extracellular to periplasm), no gene assigned.
- D Arabinose [extracellular space] <-> D Arabinose [periplasm]. D-arabinose transport via diffusion (extracellular to periplasm), encoded by WP_058930737.1.
- Decanoate (n-C10:0) [extracellular space] <-> Decanoate (n-C10:0) [periplasm]. Decanoate transport via diffusion (extracellular to periplasm), no gene assigned.
- D-Serine [extracellular space] <-> D-Serine [periplasm]. D-serine transport via diffusion (extracellular to periplasm), no gene assigned.
- Fe2+ [extracellular space] <-> Fe2+ [periplasm]. Iron (II) transport via diffusion (extracellular to periplasm), no gene assigned.
- Fumarate [extracellular space] <-> Fumarate [periplasm]. Fumarate transport via diffusion (extracellular to periplasm), no gene assigned.
- Sn-Glycero-3-phosphoethanolamine [extracellular space] <-> Sn-Glycero-3-phosphoethanolamine [periplasm]. Glycero-3-phosphoethanolamine transport via diffusion (extracellular to periplasm), no gene assigned.
- Glycerophosphoglycerol [extracellular space] <-> Glycerophosphoglycerol [periplasm]. Glycerophoglycerol transport via diffusion (extracellular to periplasm), no gene assigned.
- D-Galactose [extracellular space] <-> D-Galactose [periplasm]. D-galactose transport via diffusion (extracellular to periplasm), no gene assigned.
- D-Glucose [extracellular space] <-> D-Glucose [periplasm]. Glucose transport via diffusion (extracellular to periplasm), no gene assigned.
- Glycine betaine [extracellular space] <-> Glycine betaine [periplasm]. Glycine betaine transport via diffusion (extracellular to periplasm), no gene assigned.
- Glycine [extracellular space] <-> Glycine [periplasm]. Glycine transport via diffusion (extracellular to periplasm), no gene assigned.
- Reduced glutathione [extracellular space] <-> Reduced glutathione [periplasm]. Glutathione transport via diffusion (extracellular to periplasm), no gene assigned.
- H2O [extracellular space] <-> H2O [periplasm]. H2O transport via diffusion (extracellular to periplasm), spontaneous (no gene).
- L-Histidine [extracellular space] <-> L-Histidine [periplasm]. L-histidine transport via diffusion (extracellular to periplasm), no gene assigned.
- L-Idonate [extracellular space] <-> L-Idonate [periplasm]. L-idonate transport via diffusion (extracellular to periplasm), no gene assigned.
- L-Leucine [extracellular space] <-> L-Leucine [periplasm]. L-leucine transport via diffusion (extracellular to periplasm), no gene assigned.
- L-Malate [extracellular space] <-> L-Malate [periplasm]. Malate transport via diffusion (extracellular to periplasm), no gene assigned.
- Melibiose [extracellular space] <-> Melibiose [periplasm]. Melibiose transport via diffusion (extracellular to periplasm), no gene assigned.
- S-Methyl-L-methionine [extracellular space] <-> S-Methyl-L-methionine [periplasm]. S-methyl-L-methionine transport via diffusion (extracellular to periplasm), no gene assigned.
- Methanesulfonate [extracellular space] <-> Methanesulfonate [periplasm]. Methanesulfonate transport via diffusion (extracellular to periplasm), no gene assigned.
- Ammonium [extracellular space] <-> Ammonium [periplasm]. Ammonia transport via diffusion (extracellular to periplasm), spontaneous (no gene).
- Nickel [extracellular space] <-> Nickel [periplasm]. Nickel transport via diffusion (extracellular to periplasm), no gene assigned.
- Nitrate [extracellular space] <-> Nitrate [periplasm]. Nitrate transport via diffusion (extracellular to periplasm), no gene assigned.
- Nitric oxide [extracellular space] <-> Nitric oxide [periplasm]. Nitric oxide transport via diffusion (extracellular to periplasm), no gene assigned.
- Oxaloacetate [extracellular space] <-> Oxaloacetate [periplasm]. Oxaloacetate transport via diffusion extracellular to periplasm (EC 5.3.2.2), no gene assigned.
- Octanoate (n-C8:0) [extracellular space] <-> Octanoate (n-C8:0) [periplasm]. Octanoate transport via diffusion (extracellular to periplasm), no gene assigned.
- Orotate [extracellular space] <-> Orotate [periplasm]. Orotate transport via diffusion (extracellular to periplasm), no gene assigned.
- Propionate (n-C3:0) [extracellular space] <-> Propionate (n-C3:0) [periplasm]. Propionate transport via diffusion, no gene assigned.
- L-Prolinylglycine [extracellular space] <-> L-Prolinylglycine [periplasm]. L-Prolinylglycine transport via diffusion (extracellular to periplasm), no gene assigned.
- Putrescine [extracellular space] <-> Putrescine [periplasm]. Putrescine transport via diffusion (extracellular to periplasm), no gene assigned.
- Raffinose [extracellular space] <-> Raffinose [periplasm]. Raffinose transport transport via diffusion extracellular to periplasm, encoded by WP_058930737.1.
- D-Ribose [extracellular space] <-> D-Ribose [periplasm]. Ribose transport via diffusion (extracellular to periplasm), no gene assigned.
- L-Serine [extracellular space] <-> L-Serine [periplasm]. L-serine transport via diffusion (extracellular to periplasm), no gene assigned.
- Shikimate [extracellular space] <-> Shikimate [periplasm]. Shikimate transport via diffusion (extracellular to periplasm), no gene assigned.
- Spermidine [extracellular space] <-> Spermidine [periplasm]. Spermidine transport via diffusion (extracellular to periplasm), no gene assigned.
- Succinate [extracellular space] <-> Succinate [periplasm]. Succinate transport via diffusion (extracellular to periplasm), no gene assigned.
- Taurine [extracellular space] <-> Taurine [periplasm]. Taurine transport via diffusion (extracellular to periplasm), no gene assigned.
- UMP [extracellular space] <-> UMP [periplasm]. UMP transport via diffusion (extracellular to periplasm), no gene assigned.
- Uracil [extracellular space] <-> Uracil [periplasm]. Uracil transport via diffusion (extracellular to periplasm), no gene assigned.
- L-Valine [extracellular space] <-> L-Valine [periplasm]. L-valine transport via diffusion (extracellular to periplasm), no gene assigned.
- L-Xylulose [extracellular space] <-> L-Xylulose [periplasm]. L-xylulose transport via diffusion (extracellular to periplasm), no gene assigned.